Acarbose and validamycin biosynthesis - Pseudonocardia autotrophica
KEGG pathway paut00525
Organism: Pseudonocardia autotrophica (Prokaryotes > Bacteria > Actinomycetota > Pseudonocardia)
The steps and any description are KEGG's general ones. This genome's genes are matched to them by orthology.
Class: Metabolism > Biosynthesis of other secondary metabolites

## Reactions
* D-Glucose 1-phosphate => dTDP-glucose. dTTP + D-Glucose 1-phosphate <=> Diphosphate + dTDP-glucose (R02328, EC 2.7.7.24). Catalysed by glucose-1-phosphate thymidylyltransferase: rfbA (Pdca_52900).
* dTDP-glucose => dTDP-4-oxo-6-deoxy-D-glucose. dTDP-glucose <=> dTDP-4-oxo-6-deoxy-D-glucose + H2O (R06513, EC 4.2.1.46). Catalysed by dTDP-glucose 4,6-dehydratase: rfbB (Pdca_52880).
